Organism: Bartonella melophagi K-2C. Proteins placed by automatic annotation (unreviewed entries).

Sub-pathway: XMP from IMP
Step 1 of 1: IMP dehydrogenase (EC 1.1.1.205). Genes: guaB (ME3_01155, J0QY85)
  IMP + NAD(+) + H2O = XMP + NADH + H(+) [RHEA:11708]

Pathway: XMP biosynthesis via de novo pathway (purine metabolism) in Bartonella melophagi K-2C.
